A KEGG organism pathway
Organism: Deinococcus metallilatus (Prokaryotes > Bacteria > Deinococcota > Deinococcus)
Projected from a reference pathway through KEGG orthologs, so not all of it need apply to this organism.

Reactions
- dTDP-glucose => dTDP-4-oxo-6-deoxy-D-glucose. dTDP-glucose <=> dTDP-4-oxo-6-deoxy-D-glucose + H2O (R06513, EC 4.2.1.46). Catalysed by dTDP-glucose 4,6-dehydratase: rfbB (E5F05_01545).
- (S)-4-Hydroxymandelate => 4-Hydroxyphenylglyoxylate. (S)-4-Hydroxymandelate + Oxygen <=> 4-Hydroxyphenylglyoxylate + Hydrogen peroxide (R06633, EC 1.1.3.46). Catalysed by 4-hydroxymandelate oxidase: E5F05_18555.

The pathway described above: Biosynthesis of vancomycin group antibiotics - Deinococcus metallilatus
KEGG pathway dmb01055
Class: Metabolism > Metabolism of terpenoids and polyketides
